MapMan bin: Cell cycle organisation > mitosis and meiosis > metaphase to anaphase transition > Anaphase-Promoting Complex/Cyclosome (APC/C)-dependent ubiquitination > APC/C E3 ubiquitin protein ligase complex > arc lamp subcomplex > component APC6
Species: Secale cereale
Database: MapMan bin assignment (PLAZA 5.0)
Identifier: 13.3.3.1.1.2.2
Parent bin: Cell cycle organisation > mitosis and meiosis > metaphase to anaphase transition > Anaphase-Promoting Complex/Cyclosome (APC/C)-dependent ubiquitination > APC/C E3 ubiquitin protein ligase complex > arc lamp subcomplex

Genes assigned to this bin (1):
- GWHGASIY038301
